# Streptomycin biosynthesis - Nostoc punctiforme
KEGG pathway npu00521
Organism: Nostoc punctiforme (Prokaryotes > Bacteria > Cyanobacteriota > Nostoc)
Genes are placed on KEGG's reference pathway by orthology. The organism may not use every step.
Class: Metabolism > Biosynthesis of other secondary metabolites

Streptomycin is an aminocyclitol-aminoglycoside antibiotic produced by Streptomyces griseus. Streptomycin consists of aminocyclitol (streptidine), 6-deoxyhexose (streptose), and N-methyl-L-glucosamine moieties, which are formed by independent biosynthetic pathways. All of the moieties are derived from D-glucose. The streptidine moiety is synthesized via myo-inositol, which is then oxidized at C-1 and transaminated to give scyllo-inosamine. After phosphorylation, the compound is transamidinated by arginine. The same procedure is repeated at the C-3 position. The streptose moiety is made from D-glucose via a dTDP-glucose pathway. The exact biosynthetic route for the N-methyl-L-glucosamine moiety is unknown, though the biosynthetic gene cluster have been proposed.

## dTDP-L-Rha biosynthesis, Glc-1P => dTDP-L-Rha (module M00793, complete in this genome)
(1) D-Glucose 1-phosphate => dTDP-glucose. dTTP + D-Glucose 1-phosphate <=> Diphosphate + dTDP-glucose (R02328, EC 2.7.7.24). Catalysed by glucose-1-phosphate thymidylyltransferase: Npun_F4539.
(2) dTDP-glucose => dTDP-4-oxo-6-deoxy-D-glucose. dTDP-glucose <=> dTDP-4-oxo-6-deoxy-D-glucose + H2O (R06513, EC 4.2.1.46). Catalysed by dTDP-glucose 4,6-dehydratase: Npun_F4244.
(3) dTDP-4-oxo-6-deoxy-D-glucose <=> dTDP-4-dehydro-beta-L-rhamnose (R06514, EC 5.1.3.13). Catalysed by dTDP-4-dehydrorhamnose 3,5-epimerase: Npun_R1074, Npun_F4540.
(4) dTDP-4-dehydro-beta-L-rhamnose => dTDP-L-rhamnose. dTDP-L-rhamnose + NADP+ <=> dTDP-4-dehydro-beta-L-rhamnose + NADPH + H+ (R02777, EC 1.1.1.133). Catalysed by dTDP-4-dehydrorhamnose reductase: Npun_F3747, Npun_F4541, Npun_F0221.

## Further reactions
  1D-myo-Inositol 3-phosphate => myo-Inositol. 1D-myo-Inositol 3-phosphate + H2O <=> myo-Inositol + Orthophosphate (R01187, EC 3.1.3.25). Catalysed by myo-inositol-1(or 4)-monophosphatase: Npun_F1159, Npun_F4521.
  D-Glucose => D-Glucose 6-phosphate. ATP + D-Glucose <=> ADP + D-Glucose 6-phosphate (R00299, EC 2.7.1.2). Catalysed by glucokinase: Npun_R5075; glucokinase: Npun_R0329, Npun_R0668.

## Compounds on the reference map, across all species
D-Glucose; D-Glucose 6-phosphate; D-Glucose 1-phosphate; myo-Inositol; Streptomycin; dTDP-4-dehydro-beta-L-rhamnose; 2,4,6/3,5-Pentahydroxycyclohexanone; dTDP-glucose; Streptidine 6-phosphate; Streptomycin 6-phosphate; 1-Amino-1-deoxy-scyllo-inositol; Dihydrostreptomycin 6-phosphate; 1-Amino-1-deoxy-scyllo-inositol 4-phosphate; 1-Guanidino-1-deoxy-scyllo-inositol 4-phosphate; 1D-1-Guanidino-3-amino-1,3-dideoxy-scyllo-inositol; dTDP-L-rhamnose; dTDP-L-dihydrostreptose; 1D-myo-Inositol 3-phosphate; 1-Guanidino-1-deoxy-scyllo-inositol; 1D-1-Guanidino-1-deoxy-3-dehydro-scyllo-inositol; O-(1->4)-alpha-L-Dihydrostreptosyl-streptidine 6-phosphate; NDP-N-methyl-L-glucosamine; N1-Amidinostreptamine 6-phosphate; dTDP-4-oxo-6-deoxy-D-glucose

## Modules complete in this genome
  dTDP-L-Rha biosynthesis, Glc-1P => dTDP-L-Rha (M00793)

## Related pathways
  Polyketide sugar unit biosynthesis
